One subsystem of Haecon_GEMv0.1 (haecon-GEM), a genome-scale metabolic model of Haemonchus contortus: 23 reactions and 14 genes.

reaction | equation | compartment | EC | gene rule | PMID
L-glutamate:NAD+ oxidoreductase (deaminating) | AKG + 2 H+ + NADH + NH3 <=> glutamate + H2O + NAD+ | mitochondria | 1.4.1.3 | V3C99_009365 | 11254391, 3377777
L-glutamate:NADP+ oxidoreductase (deaminating) | AKG + 2 H+ + NADPH + NH3 <=> glutamate + H2O + NADP+ | mitochondria | 1.4.1.3 | V3C99_009365 | 11254391, 3377777
L-Aspartate:2-oxoglutarate aminotransferase | AKG + aspartate <=> glutamate + OAA | mitochondria | 2.6.1.1 | V3C99_004410 | 3207426, 7499788, 7719646
L-Alanine:2-oxoglutarate aminotransferase | AKG + alanine <=> glutamate + pyruvate | mitochondria | 2.6.1.2 | V3C99_005702 | 15663181, 2088925, 454616
4-aminobutanoate:2-oxoglutarate aminotransferase | 4-aminobutyrate + AKG <=> glutamate + succinate semialdehyde | mitochondria | 2.6.1.19 | V3C99_008139 | -
succinate-semialdehyde:NAD+ oxidoreductase | H2O + NAD+ + succinate semialdehyde => 2 H+ + NADH + succinate | mitochondria | 1.2.1.24, 1.2.1.16 | V3C99_010943 | 3190233, 656447, 7616245, 7814412
Formation of 4-Hydroxy-Butyrate | H+ + NADH + succinate semialdehyde => NAD+ + 4-Hydroxy-Butyrate | mitochondria | 2.3.1.9 | - | 9553943, 3126356
(S)-1-pyrroline-5-carboxylate:NAD+ oxidoreductase | 1-pyrroline-5-carboxylate + 2 H2O + NAD+ => glutamate + H+ + NADH | mitochondria | 1.5.1.12 | V3C99_012772 | -
L-asparagine amidohydrolase | asparagine + H2O => aspartate + H+ + NH3 | mitochondria | 3.4.19.5 | V3C99_015056 | -
3-sulfino-L-alanine:2-oxoglutarate aminotransferase | 3-sulfinoalanine + AKG + H+ => 3-sulfinylpyruvic acid + glutamate | mitochondria | 2.6.1.1, 2.6.1.7 | V3C99_004410 | -
glutathione:NADP+ oxidoreductase | GSSG + H+ + NADPH => 2 GSH + NADP+ | mitochondria | 1.8.1.7 | V3C99_004385 | 10708558, 10781871, 1154381, 12821209, 237922, 3003504, 31912, 4380255, 6170346, 8981046, 9621574
L-glutamine amidohydrolase | glutamine + H2O => glutamate + H+ + NH3 | mitochondria | 3.5.1.2, 3.5.1.38 | V3C99_013172 | 11015561, 11130979, 17267261, 6704422
glutathione:NADP+ oxidoreductase | GSSG + H+ + NADPH => 2 GSH + NADP+ | cytosol | 1.8.1.7 | V3C99_004385 | 10708558, 10781871, 1154381, 12821209, 237922, 3003504, 31912, 4380255, 6170346, 8981046, 9621574
L-tyrosine:2-oxoglutarate aminotransferase | AKG + tyrosine => 4-hydroxyphenylpyruvate + glutamate | mitochondria | 2.6.1.5, 2.6.1.57, 2.6.1.1 | V3C99_004410 or V3C99_009466 | -
MAR06970 | (S)-2-aminobutanoate + AKG <=> 2-oxobutyrate + glutamate | cytosol | 2.6.1.2 | V3C99_005702 | 6820415
L-Aspartate:2-oxoglutarate aminotransferase | AKG + aspartate <=> glutamate + OAA | cytosol | 2.6.1.1 | V3C99_016521 | 3207426, 7499788, 7719646
L-Glutamate:ammonia ligase (ADP-forming) | ATP + glutamate + NH3 => ADP + glutamine + Pi | cytosol | 6.3.1.2 | V3C99_010370 | 11080211, 1356223, 14583610, 16213501, 7595668, 8838581, 9053810
L-glutamine amidohydrolase | glutamine + H2O => glutamate + H+ + NH3 | cytosol | 3.5.1.2, 3.5.1.38 | V3C99_013172 | 11015561, 11130979, 17267261, 6704422
L-Alanine:2-oxoglutarate aminotransferase | AKG + alanine <=> glutamate + pyruvate | cytosol | 2.6.1.2 | V3C99_005702 | 15663181, 2088925, 454616
L-glutamate 1-carboxy-lyase (4-aminobutanoate-forming) | glutamate + H+ => 4-aminobutyrate + CO2 | cytosol | 4.1.1.15 | V3C99_002357 | -
L-aspartate:L-glutamine amido-ligase (AMP-forming) | aspartate + ATP + glutamine + H2O => AMP + asparagine + glutamate + H+ + PPi | cytosol | 6.3.5.4 | V3C99_014990 | 4216348
L-asparagine amidohydrolase | asparagine + H2O => aspartate + H+ + NH3 | cytosol | 3.5.1.1, 3.5.1.38 | V3C99_015056 | 4311065, 4894450
alanine racemase | D-alanine <=> alanine | cytosol | - | - | -

Subsystem: Alanine, aspartate and glutamate metabolism